A KEGG organism pathway
Organism: Vibrio spartinae (Prokaryotes > Bacteria > other Gammaproteobacteria > Vibrio)
Projected from a reference pathway through KEGG orthologs, so not all of it need apply to this organism.

## Reaction sequence 1 (genes listed for only part of it)
Step 1: Palmitoyl-CoA => trans-Hexadec-2-enoyl-CoA. Palmitoyl-CoA + FAD <=> trans-Hexadec-2-enoyl-CoA + FADH2 (R01279, EC 1.3.8.7, 1.3.99.-). Catalysed by acyl-CoA dehydrogenase: mmgC_1 (Vspart_02273), mmgC_2 (Vspart_02277); acyl-CoA dehydrogenase: fadE (Vspart_02491).
Step 2: trans-Hexadec-2-enoyl-CoA <=> (S)-3-Hydroxyhexadecanoyl-CoA. (S)-3-Hydroxyhexadecanoyl-CoA <=> trans-Hexadec-2-enoyl-CoA + H2O (R04738, EC 4.2.1.17). Catalysed by 3-hydroxyacyl-CoA dehydrogenase / enoyl-CoA hydratase / 3-hydroxybutyryl-CoA epimerase: fadJ (Vspart_01061); 3-hydroxyacyl-CoA dehydrogenase / enoyl-CoA hydratase / 3-hydroxybutyryl-CoA epimerase / enoyl-CoA isomerase: fadB (Vspart_03422).
Step 3: (S)-3-Hydroxyhexadecanoyl-CoA <=> 3-Oxopalmitoyl-CoA. (S)-3-Hydroxyhexadecanoyl-CoA + NAD+ <=> 3-Oxopalmitoyl-CoA + NADH + H+ (R04737, EC 1.1.1.35). Catalysed by 3-hydroxyacyl-CoA dehydrogenase / enoyl-CoA hydratase / 3-hydroxybutyryl-CoA epimerase: fadJ; 3-hydroxyacyl-CoA dehydrogenase / enoyl-CoA hydratase / 3-hydroxybutyryl-CoA epimerase / enoyl-CoA isomerase: fadB.
Step 4: 3-Oxopalmitoyl-CoA <=> Tetradecanoyl-CoA + Acetyl-CoA. Tetradecanoyl-CoA + Acetyl-CoA <=> CoA + 3-Oxopalmitoyl-CoA (R03991, EC 2.3.1.16). Catalysed by acetyl-CoA acyltransferase: fadI (Vspart_01060), fadA (Vspart_03423).
Step 5: Tetradecanoyl-CoA => trans-Tetradec-2-enoyl-CoA. Tetradecanoyl-CoA + FAD <=> trans-Tetradec-2-enoyl-CoA + FADH2 (R03990, EC 1.3.8.7, 1.3.99.-). Catalysed by acyl-CoA dehydrogenase: mmgC_1, mmgC_2; acyl-CoA dehydrogenase: fadE.
Step 6: trans-Tetradec-2-enoyl-CoA <=> (S)-3-Hydroxytetradecanoyl-CoA. (S)-3-Hydroxytetradecanoyl-CoA <=> trans-Tetradec-2-enoyl-CoA + H2O (R04740, EC 4.2.1.17). Catalysed by 3-hydroxyacyl-CoA dehydrogenase / enoyl-CoA hydratase / 3-hydroxybutyryl-CoA epimerase: fadJ; 3-hydroxyacyl-CoA dehydrogenase / enoyl-CoA hydratase / 3-hydroxybutyryl-CoA epimerase / enoyl-CoA isomerase: fadB.
Step 7: (S)-3-Hydroxytetradecanoyl-CoA <=> 3-Oxotetradecanoyl-CoA. (S)-3-Hydroxytetradecanoyl-CoA + NAD+ <=> 3-Oxotetradecanoyl-CoA + NADH (R04739, EC 1.1.1.35). Catalysed by 3-hydroxyacyl-CoA dehydrogenase / enoyl-CoA hydratase / 3-hydroxybutyryl-CoA epimerase: fadJ; 3-hydroxyacyl-CoA dehydrogenase / enoyl-CoA hydratase / 3-hydroxybutyryl-CoA epimerase / enoyl-CoA isomerase: fadB.
Step 8: 3-Oxotetradecanoyl-CoA <=> Lauroyl-CoA + Acetyl-CoA. Lauroyl-CoA + Acetyl-CoA <=> CoA + 3-Oxotetradecanoyl-CoA (R03858, EC 2.3.1.16). Catalysed by acetyl-CoA acyltransferase: fadI, fadA.
Step 9: Lauroyl-CoA => 2-trans-Dodecenoyl-CoA. Lauroyl-CoA + FAD <=> 2-trans-Dodecenoyl-CoA + FADH2 (R03857, EC 1.3.8.7, 1.3.99.-). Catalysed by acyl-CoA dehydrogenase: mmgC_1, mmgC_2; acyl-CoA dehydrogenase: fadE.
Step 10: 2-trans-Dodecenoyl-CoA <=> (S)-3-Hydroxydodecanoyl-CoA. (S)-3-Hydroxydodecanoyl-CoA <=> 2-trans-Dodecenoyl-CoA + H2O (R04170, EC 4.2.1.17). Catalysed by 3-hydroxyacyl-CoA dehydrogenase / enoyl-CoA hydratase / 3-hydroxybutyryl-CoA epimerase: fadJ; 3-hydroxyacyl-CoA dehydrogenase / enoyl-CoA hydratase / 3-hydroxybutyryl-CoA epimerase / enoyl-CoA isomerase: fadB.
Step 11: (S)-3-Hydroxydodecanoyl-CoA <=> 3-Oxododecanoyl-CoA. (S)-3-Hydroxydodecanoyl-CoA + NAD+ <=> 3-Oxododecanoyl-CoA + NADH + H+ (R04741, EC 1.1.1.35). Catalysed by 3-hydroxyacyl-CoA dehydrogenase / enoyl-CoA hydratase / 3-hydroxybutyryl-CoA epimerase: fadJ; 3-hydroxyacyl-CoA dehydrogenase / enoyl-CoA hydratase / 3-hydroxybutyryl-CoA epimerase / enoyl-CoA isomerase: fadB.
Step 12: 3-Oxododecanoyl-CoA <=> Decanoyl-CoA + Acetyl-CoA. Decanoyl-CoA + Acetyl-CoA <=> CoA + 3-Oxododecanoyl-CoA (R04742, EC 2.3.1.16). Catalysed by acetyl-CoA acyltransferase: fadI, fadA.
Step 13: Decanoyl-CoA => trans-Dec-2-enoyl-CoA. Decanoyl-CoA + FAD <=> trans-Dec-2-enoyl-CoA + FADH2 (R04754, EC 1.3.8.7, 1.3.99.-). Catalysed by acyl-CoA dehydrogenase: mmgC_1, mmgC_2; acyl-CoA dehydrogenase: fadE.
Step 14: trans-Dec-2-enoyl-CoA <=> (S)-Hydroxydecanoyl-CoA. (S)-Hydroxydecanoyl-CoA <=> trans-Dec-2-enoyl-CoA + H2O (R04744, EC 4.2.1.17). Catalysed by 3-hydroxyacyl-CoA dehydrogenase / enoyl-CoA hydratase / 3-hydroxybutyryl-CoA epimerase: fadJ; 3-hydroxyacyl-CoA dehydrogenase / enoyl-CoA hydratase / 3-hydroxybutyryl-CoA epimerase / enoyl-CoA isomerase: fadB.
Step 15: (S)-Hydroxydecanoyl-CoA <=> 3-Oxodecanoyl-CoA. Reaction R04743. No gene is listed for this step.
Step 16: 3-Oxodecanoyl-CoA <=> Octanoyl-CoA + Acetyl-CoA. Octanoyl-CoA + Acetyl-CoA <=> CoA + 3-Oxodecanoyl-CoA (R03778, EC 2.3.1.16). Catalysed by acetyl-CoA acyltransferase: fadI, fadA.
Step 17: Octanoyl-CoA => trans-Oct-2-enoyl-CoA. Octanoyl-CoA + FAD <=> trans-Oct-2-enoyl-CoA + FADH2 (R03777, EC 1.3.8.7, 1.3.99.-). Catalysed by acyl-CoA dehydrogenase: mmgC_1, mmgC_2; acyl-CoA dehydrogenase: fadE.
Step 18: trans-Oct-2-enoyl-CoA <=> (S)-3-Hydroxyoctanoyl-CoA. (S)-3-Hydroxyoctanoyl-CoA <=> trans-Oct-2-enoyl-CoA + H2O (R04746, EC 4.2.1.17). Catalysed by 3-hydroxyacyl-CoA dehydrogenase / enoyl-CoA hydratase / 3-hydroxybutyryl-CoA epimerase: fadJ; 3-hydroxyacyl-CoA dehydrogenase / enoyl-CoA hydratase / 3-hydroxybutyryl-CoA epimerase / enoyl-CoA isomerase: fadB.
Step 19: (S)-3-Hydroxyoctanoyl-CoA <=> 3-Oxooctanoyl-CoA. (S)-3-Hydroxyoctanoyl-CoA + NAD+ <=> 3-Oxooctanoyl-CoA + NADH + H+ (R04745, EC 1.1.1.35). Catalysed by 3-hydroxyacyl-CoA dehydrogenase / enoyl-CoA hydratase / 3-hydroxybutyryl-CoA epimerase: fadJ; 3-hydroxyacyl-CoA dehydrogenase / enoyl-CoA hydratase / 3-hydroxybutyryl-CoA epimerase / enoyl-CoA isomerase: fadB.
Step 20: 3-Oxooctanoyl-CoA <=> Hexanoyl-CoA + Acetyl-CoA. Hexanoyl-CoA + Acetyl-CoA <=> CoA + 3-Oxooctanoyl-CoA (R04747, EC 2.3.1.16). Catalysed by acetyl-CoA acyltransferase: fadI, fadA.
Step 21: Hexanoyl-CoA => trans-Hex-2-enoyl-CoA. Hexanoyl-CoA + FAD <=> trans-Hex-2-enoyl-CoA + FADH2 (R04751, EC 1.3.8.7, 1.3.99.-). Catalysed by acyl-CoA dehydrogenase: mmgC_1, mmgC_2; acyl-CoA dehydrogenase: fadE.
Step 22: trans-Hex-2-enoyl-CoA <=> (S)-Hydroxyhexanoyl-CoA. (S)-Hydroxyhexanoyl-CoA <=> trans-Hex-2-enoyl-CoA + H2O (R04749, EC 4.2.1.17). Catalysed by 3-hydroxyacyl-CoA dehydrogenase / enoyl-CoA hydratase / 3-hydroxybutyryl-CoA epimerase: fadJ; 3-hydroxyacyl-CoA dehydrogenase / enoyl-CoA hydratase / 3-hydroxybutyryl-CoA epimerase / enoyl-CoA isomerase: fadB.
Step 23: (S)-Hydroxyhexanoyl-CoA <=> 3-Oxohexanoyl-CoA. (S)-Hydroxyhexanoyl-CoA + NAD+ <=> 3-Oxohexanoyl-CoA + NADH + H+ (R04748, EC 1.1.1.35). Catalysed by 3-hydroxyacyl-CoA dehydrogenase / enoyl-CoA hydratase / 3-hydroxybutyryl-CoA epimerase: fadJ; 3-hydroxyacyl-CoA dehydrogenase / enoyl-CoA hydratase / 3-hydroxybutyryl-CoA epimerase / enoyl-CoA isomerase: fadB.
Step 24: 3-Oxohexanoyl-CoA <=> Butanoyl-CoA + Acetyl-CoA. Acetyl-CoA + Butanoyl-CoA <=> CoA + 3-Oxohexanoyl-CoA (R01177, EC 2.3.1.16, 2.3.1.9). Catalysed by acetyl-CoA C-acetyltransferase: thlA (Vspart_03886); acetyl-CoA acyltransferase: fadI, fadA.
Step 25: Butanoyl-CoA => Crotonoyl-CoA. Butanoyl-CoA + FAD <=> FADH2 + Crotonoyl-CoA (R01175, EC 1.3.8.7, 1.3.99.-). Catalysed by acyl-CoA dehydrogenase: mmgC_1, mmgC_2; acyl-CoA dehydrogenase: fadE.
Step 26: Crotonoyl-CoA <=> (S)-3-Hydroxybutanoyl-CoA. (S)-3-Hydroxybutanoyl-CoA <=> Crotonoyl-CoA + H2O (R03026, EC 4.2.1.17). Catalysed by 3-hydroxyacyl-CoA dehydrogenase / enoyl-CoA hydratase / 3-hydroxybutyryl-CoA epimerase: fadJ; 3-hydroxyacyl-CoA dehydrogenase / enoyl-CoA hydratase / 3-hydroxybutyryl-CoA epimerase / enoyl-CoA isomerase: fadB.
Step 27: (S)-3-Hydroxybutanoyl-CoA <=> Acetoacetyl-CoA. (S)-3-Hydroxybutanoyl-CoA + NAD+ <=> Acetoacetyl-CoA + NADH + H+ (R01975, EC 1.1.1.35). Catalysed by 3-hydroxyacyl-CoA dehydrogenase / enoyl-CoA hydratase / 3-hydroxybutyryl-CoA epimerase: fadJ; 3-hydroxyacyl-CoA dehydrogenase / enoyl-CoA hydratase / 3-hydroxybutyryl-CoA epimerase / enoyl-CoA isomerase: fadB.
Step 28: Acetoacetyl-CoA <=> Acetyl-CoA. 2 Acetyl-CoA <=> CoA + Acetoacetyl-CoA (R00238, EC 2.3.1.16, 2.3.1.9). Catalysed by acetyl-CoA C-acetyltransferase: thlA; acetyl-CoA acyltransferase: fadI, fadA.

## Further reactions
* Hexadecanoic acid <=> Palmitoyl-CoA. ATP + Hexadecanoic acid + CoA <=> AMP + Palmitoyl-CoA + Diphosphate (R01280, EC 6.2.1.3). Catalysed by long-chain-fatty-acid---CoA ligase: fadD (Vspart_01229), Vspart_02576.
* (S)-3-Hydroxybutanoyl-CoA <=> (R)-3-Hydroxybutanoyl-CoA (R03276, EC 5.1.2.3). Catalysed by 3-hydroxyacyl-CoA dehydrogenase / enoyl-CoA hydratase / 3-hydroxybutyryl-CoA epimerase: fadJ; 3-hydroxyacyl-CoA dehydrogenase / enoyl-CoA hydratase / 3-hydroxybutyryl-CoA epimerase / enoyl-CoA isomerase: fadB.
* cis,cis-3,6-Dodecadienoyl-CoA <=> trans,cis-Lauro-2,6-dienoyl-CoA (R04756, EC 5.3.3.8). Catalysed by 3-hydroxyacyl-CoA dehydrogenase / enoyl-CoA hydratase / 3-hydroxybutyryl-CoA epimerase / enoyl-CoA isomerase: fadB.
* Primary alcohol <=> Aldehyde. Primary alcohol + NAD+ <=> Aldehyde + NADH + H+ (R00623, EC 1.1.1.1). Catalysed by S-(hydroxymethyl)glutathione dehydrogenase / alcohol dehydrogenase: frmA (Vspart_00901); acetaldehyde dehydrogenase / alcohol dehydrogenase: adhE_1 (Vspart_02236).

Name of this pathway: Fatty acid degradation - Vibrio spartinae
KEGG pathway vsr00071
Class: Metabolism > Lipid metabolism

## Modules complete in this genome
* beta-Oxidation, acyl-CoA synthesis (M00086)
* beta-Oxidation (M00087)
